Pathway: Mismatch repair - Emticicia oligotrophica
KEGG pathway eol03430
Organism: Emticicia oligotrophica (Prokaryotes > Bacteria > Bacteroidota > Emticicia)
Genes are placed on KEGG's reference pathway by orthology. The organism may not use every step.
Only part of this genome's gene assignments is listed here.
Class: Genetic Information Processing > Replication and repair

Genes:
- Emtol_0560: DNA ligase [K01972; EC 6.5.1.2]
- Emtol_0208: DNA polymerase III, alpha subunit [K02337; EC 2.7.7.7]
- Emtol_4059: DNA polymerase III, alpha subunit [K02337; EC 2.7.7.7]
- Emtol_1510: DNA polymerase III, beta subunit [K02338; EC 2.7.7.7]
- Emtol_4178: DNA polymerase III, delta subunit [K02340; EC 2.7.7.7]
- Emtol_1506: DNA polymerase III gamma/tau subunits-like protein [K02341; EC 2.7.7.7]
- Emtol_1330: Exonuclease RNase T and DNA polymerase III [K02342; EC 2.7.7.7]
- Emtol_1479: Exonuclease RNase T and DNA polymerase III [K02342; EC 2.7.7.7]
- Emtol_2944: DNA polymerase III, subunits gamma and tau [K02343; EC 2.7.7.7]
- Emtol_2320: DNA mismatch repair protein mutL [K03572]
- Emtol_1120: UvrD/REP helicase [K03657; EC 5.6.2.4]
